Pinene, camphor and geraniol degradation - Chromohalobacter israelensis
KEGG pathway csa00907
Organism: Chromohalobacter israelensis (Prokaryotes > Bacteria > other Gammaproteobacteria > Chromohalobacter)
The steps and any description are KEGG's general ones. This genome's genes are matched to them by orthology.
Class: Metabolism > Metabolism of terpenoids and polyketides

Reactions:
7-Methyl-3-oxo-6-octenoyl-CoA => 5-Methylhex-4-enoyl-CoA. 7-Methyl-3-oxo-6-octenoyl-CoA + CoA <=> 5-Methylhex-4-enoyl-CoA + Acetyl-CoA (R08091, EC 2.3.1.16). Catalysed by acetyl-CoA acyltransferase: Csal_2392.
(2E)-5-Methylhexa-2,4-dienoyl-CoA => 3-Hydroxy-5-methylhex-4-enoyl-CoA. (2E)-5-Methylhexa-2,4-dienoyl-CoA + H2O <=> 3-Hydroxy-5-methylhex-4-enoyl-CoA (R08093, EC 4.2.1.17). Catalysed by 3-hydroxyacyl-CoA dehydrogenase / enoyl-CoA hydratase / 3-hydroxybutyryl-CoA epimerase / enoyl-CoA isomerase: Csal_2393.
3-Hydroxy-5-methylhex-4-enoyl-CoA => 5-Methyl-3-oxo-4-hexenoyl-CoA. 3-Hydroxy-5-methylhex-4-enoyl-CoA + NAD+ <=> 5-Methyl-3-oxo-4-hexenoyl-CoA + NADH + H+ (R08094, EC 1.1.1.35). Catalysed by 3-hydroxyacyl-CoA dehydrogenase / enoyl-CoA hydratase / 3-hydroxybutyryl-CoA epimerase / enoyl-CoA isomerase: Csal_2393.
5-Methyl-3-oxo-4-hexenoyl-CoA => 3-Methylcrotonyl-CoA. 5-Methyl-3-oxo-4-hexenoyl-CoA + CoA <=> 3-Methylcrotonyl-CoA + Acetyl-CoA (R08095, EC 2.3.1.16). Catalysed by acetyl-CoA acyltransferase: Csal_2392.
cis-2-Methyl-5-isopropylhexa-2,5-dienoyl-CoA => 3-Hydroxy-2,6-dimethyl-5-methylene-heptanoyl-CoA. cis-2-Methyl-5-isopropylhexa-2,5-dienoyl-CoA + H2O <=> 3-Hydroxy-2,6-dimethyl-5-methylene-heptanoyl-CoA (R06411, EC 4.2.1.17). Catalysed by 3-hydroxyacyl-CoA dehydrogenase / enoyl-CoA hydratase / 3-hydroxybutyryl-CoA epimerase / enoyl-CoA isomerase: Csal_2393.
trans-2-Methyl-5-isopropylhexa-2,5-dienoyl-CoA => 3-Hydroxy-2,6-dimethyl-5-methylene-heptanoyl-CoA. trans-2-Methyl-5-isopropylhexa-2,5-dienoyl-CoA + H2O <=> 3-Hydroxy-2,6-dimethyl-5-methylene-heptanoyl-CoA (R06412, EC 4.2.1.17). Catalysed by 3-hydroxyacyl-CoA dehydrogenase / enoyl-CoA hydratase / 3-hydroxybutyryl-CoA epimerase / enoyl-CoA isomerase: Csal_2393.
